One subsystem of Vibrio-natriegens-ATCC_14048-M9 (27410/27410-2020-group-project-group-7_vibrio-natriegens), a genome-scale metabolic model of Vibrio natriegens NBRC 15636 = ATCC 14048 = DSM 759: 3 reactions and 2 genes.
The model file names no subsystems; reactions are grouped by the subsystem or pathway that their identifiers have in BiGG, VMH, KEGG or MetaCyc, so a group may be only a fragment of its pathway.

1. Raffinose galactohydrolase, EC 3.2.1.22
   H2O + Raffinose → D-Galactose + Sucrose  (cytosol)
   Genes: WP_020335963.1

2. Beta-glucuronidase (tryptophanyl)
   H2O + Tryptophanyl-beta-D-glucuronide → D-Glucuronate + H+ + L-Tryptophan  (cytosol)
   Genes: WP_024372634.1

3. Glucuronosyltransferase (tryptophanyl)
   L-Tryptophan + UDP-D-glucuronate ⇌ UDP + Tryptophanyl-beta-D-glucuronide  (cytosol)

Genes: WP_024372634.1, WP_020335963.1

Subsystem: Galactose metabolism